Propanoyl-CoA degradation in Mesorhizobium denitrificans

Class: Metabolic intermediate metabolism. Proteins placed by automatic annotation (unreviewed entries).

Sub-pathway: succinyl-CoA from propanoyl-CoA
Step 1 of 3: propionyl-CoA carboxylase (EC 6.4.1.3). Genes: DY251_15580 (A0A371XBT8)
  propanoyl-CoA + hydrogencarbonate + ATP = (S)-methylmalonyl-CoA + ADP + phosphate + H(+) [RHEA:23720]
